Pathway: Tyrosine metabolism - Marinomonas posidonica
KEGG pathway mpc00350
Organism: Marinomonas posidonica (Prokaryotes > Bacteria > other Gammaproteobacteria > Marinomonas)
The steps and any description are KEGG's general ones. This genome's genes are matched to them by orthology.
Only part of this genome's gene assignments is listed here.
Class: Metabolism > Amino acid metabolism

Reactions
* L-Tyrosine <=> 3-(4-Hydroxyphenyl)pyruvate. L-Tyrosine + 2-Oxoglutarate <=> 3-(4-Hydroxyphenyl)pyruvate + L-Glutamate (R00734, EC 2.6.1.1). Catalysed by aspartate aminotransferase: Mar181_2769.
* 4-Maleylacetoacetate <=> 4-Fumarylacetoacetate (R03181, EC 5.2.1.2). Catalysed by maleylacetoacetate isomerase: Mar181_2362.
* 4-Fumarylacetoacetate => Acetoacetate + Fumarate. Acetoacetate + Fumarate <=> 4-Fumarylacetoacetate + H2O (R01364, EC 3.7.1.2). Catalysed by fumarylacetoacetate (FAA) hydrolase: Mar181_2376.
* Tyramine => 4-Hydroxyphenylacetaldehyde. Tyramine + H2O + Oxygen <=> 4-Hydroxyphenylacetaldehyde + Ammonia + Hydrogen peroxide (R02382, EC 1.4.3.-). Catalysed by tyramine oxidase subunit B: Mar181_3095.
* 2,5-Dihydroxybenzoate => Maleylpyruvate. 2,5-Dihydroxybenzoate + Oxygen <=> Maleylpyruvate (R02656, EC 1.13.11.4). Catalysed by gentisate 1,2-dioxygenase: Mar181_2363.
* Dopamine => 3,4-Dihydroxyphenylacetaldehyde. Dopamine + H2O + Oxygen <=> 3,4-Dihydroxyphenylacetaldehyde + Ammonia + Hydrogen peroxide (R04300, EC 1.4.3.-). Catalysed by tyramine oxidase subunit B: Mar181_3095.
